# Vesicle trafficking > ER export trafficking > protein cargo receptor activities > membrane protein cargo receptor (CNIH)

Organism: Anthoceros agrestis
Source: MapMan bin assignment (PLAZA 5.0)

Genes assigned to this bin (1):
- AagrBONN_evm.TU.Sc2ySwM_344.3371

Identifier: 22.1.2.2
Parent bin: Vesicle trafficking > ER export trafficking > protein cargo receptor activities
